Pathway: O-Antigen nucleotide sugar biosynthesis - Desulfovibrio ferrophilus
KEGG pathway dfl00541
Organism: Desulfovibrio ferrophilus (Prokaryotes > Bacteria > Thermodesulfobacteriota > Desulfovibrio)
Projected from a reference pathway through KEGG orthologs, so not all of it need apply to this organism.
Class: Metabolism > Glycan biosynthesis and metabolism

ADP-LDmanHep biosynthesis, sedoheptulose-7P => ADP-LDmanHep (module M00064, complete in this genome)
1) Sedoheptulose 7-phosphate <=> D-glycero-beta-D-manno-Heptose 7-phosphate (R05645, EC 5.3.1.28). Catalysed by D-sedoheptulose 7-phosphate isomerase: DFE_2369.
2) D-glycero-beta-D-manno-Heptose 7-phosphate => D-glycero-beta-D-manno-Heptose 1,7-bisphosphate. ATP + D-glycero-beta-D-manno-Heptose 7-phosphate <=> ADP + D-glycero-beta-D-manno-Heptose 1,7-bisphosphate (R05646, EC 2.7.1.167). Catalysed by D-glycero-beta-D-manno-heptose-7-phosphate kinase: DFE_2654.
3) D-glycero-beta-D-manno-Heptose 1,7-bisphosphate => D-glycero-beta-D-manno-Heptose 1-phosphate. D-glycero-beta-D-manno-Heptose 1,7-bisphosphate + H2O <=> D-glycero-beta-D-manno-Heptose 1-phosphate + Orthophosphate (R05647, EC 3.1.3.82). Catalysed by D-glycero-D-manno-heptose 1,7-bisphosphate phosphatase: DFE_1649.
4) D-glycero-beta-D-manno-Heptose 1-phosphate => ADP-D-glycero-beta-D-manno-heptose. ATP + D-glycero-beta-D-manno-Heptose 1-phosphate <=> Diphosphate + ADP-D-glycero-beta-D-manno-heptose (R05644, EC 2.7.7.70). Catalysed by D-glycero-beta-D-manno-heptose 1-phosphate adenylyltransferase: DFE_0164.
5) ADP-D-glycero-beta-D-manno-heptose <=> ADP-L-glycero-beta-D-manno-heptose (R05176, EC 5.1.3.20). Catalysed by ADP-L-glycero-D-manno-heptose 6-epimerase: DFE_1233.

CMP-KDO biosynthesis, ribulose-5P => CMP-KDO (module M00063, complete in this genome)
1) D-Ribulose 5-phosphate <=> D-Arabinose 5-phosphate. D-Arabinose 5-phosphate <=> D-Ribulose 5-phosphate (R01530, EC 5.3.1.13). Catalysed by arabinose-5-phosphate isomerase: DFE_0343.
2) D-Arabinose 5-phosphate => 3-Deoxy-D-manno-octulosonate 8-phosphate. 3-Deoxy-D-manno-octulosonate 8-phosphate + Orthophosphate <=> Phosphoenolpyruvate + D-Arabinose 5-phosphate + H2O (R03254, EC 2.5.1.55). Catalysed by 2-dehydro-3-deoxyphosphooctonate aldolase (KDO 8-P synthase): kdsA (DFE_0842).
3) 3-Deoxy-D-manno-octulosonate 8-phosphate => 3-Deoxy-D-manno-octulosonate. 3-Deoxy-D-manno-octulosonate 8-phosphate + H2O <=> 3-Deoxy-D-manno-octulosonate + Orthophosphate (R03350, EC 3.1.3.45). Catalysed by 3-deoxy-D-manno-octulosonate 8-phosphate phosphatase (KDO 8-P phosphatase): DFE_0843.
4) 3-Deoxy-D-manno-octulosonate => CMP-3-deoxy-D-manno-octulosonate. CTP + 3-Deoxy-D-manno-octulosonate <=> Diphosphate + CMP-3-deoxy-D-manno-octulosonate (R03351, EC 2.7.7.38). Catalysed by 3-deoxy-manno-octulosonate cytidylyltransferase (CMP-KDO synthetase): DFE_1268.

dTDP-L-Rha biosynthesis, Glc-1P => dTDP-L-Rha (module M00793, complete in this genome)
1) D-Glucose 1-phosphate => dTDP-glucose. dTTP + D-Glucose 1-phosphate <=> Diphosphate + dTDP-glucose (R02328, EC 2.7.7.24). Catalysed by glucose-1-phosphate thymidylyltransferase: DFE_3044.
2) dTDP-glucose => dTDP-4-oxo-6-deoxy-D-glucose. dTDP-glucose <=> dTDP-4-oxo-6-deoxy-D-glucose + H2O (R06513, EC 4.2.1.46). Catalysed by dTDP-glucose 4,6-dehydratase: DFE_0440.
3) dTDP-4-oxo-6-deoxy-D-glucose <=> dTDP-4-dehydro-beta-L-rhamnose (R06514, EC 5.1.3.13). Catalysed by dTDP-4-dehydrorhamnose 3,5-epimerase: rmlC (DFE_2002).
4) dTDP-4-dehydro-beta-L-rhamnose => dTDP-L-rhamnose. dTDP-L-rhamnose + NADP+ <=> dTDP-4-dehydro-beta-L-rhamnose + NADPH + H+ (R02777, EC 1.1.1.133). Catalysed by dTDP-4-dehydrorhamnose reductase: DFE_0439.

UDP-L-FucNAc biosynthesis, UDP-GlcNAc => UDP-L-FucNAc (module M00923, complete in this genome)
1) UDP-N-acetyl-alpha-D-glucosamine => UDP-2-acetamido-2,6-dideoxy-beta-L-arabino-hexos-4-ulose. UDP-N-acetyl-alpha-D-glucosamine <=> UDP-2-acetamido-2,6-dideoxy-beta-L-arabino-hexos-4-ulose + H2O (R09697, EC 4.2.1.115). Catalysed by UDP-N-acetylglucosamine 4,6-dehydratase: DFE_2839.
2) UDP-2-acetamido-2,6-dideoxy-beta-L-arabino-hexos-4-ulose <=> UDP-2-acetamido-2,6-dideoxy-beta-L-lyxo-4-hexulose (R12553, EC 1.1.1.367). Catalysed by UDP-2-acetamido-2,6-beta-L-arabino-hexul-4-ose reductase: DFE_2838.
3) UDP-2-acetamido-2,6-dideoxy-beta-L-lyxo-4-hexulose => UDP-2-acetamido-2,6-dideoxy-beta-L-talose. UDP-2-acetamido-2,6-dideoxy-beta-L-lyxo-4-hexulose + NADPH + H+ <=> UDP-2-acetamido-2,6-dideoxy-beta-L-talose + NADP+ (R12552, EC 1.1.1.367). Catalysed by UDP-2-acetamido-2,6-beta-L-arabino-hexul-4-ose reductase: DFE_2838.
4) UDP-2-acetamido-2,6-dideoxy-beta-L-talose <=> UDP-N-acetyl-beta-L-fucosamine (R10676, EC 5.1.3.28). Catalysed by UDP-N-acetyl-L-fucosamine synthase: DFE_2837.

GDP-L-Fuc biosynthesis, GDP-Man => GDP-L-Fuc (module M01016, complete in this genome)
1) GDP-mannose => GDP-4-dehydro-6-deoxy-D-mannose. GDP-mannose <=> GDP-4-dehydro-6-deoxy-D-mannose + H2O (R00888, EC 4.2.1.47). Catalysed by GDPmannose 4,6-dehydratase: DFE_2582.
2) GDP-4-dehydro-6-deoxy-D-mannose => GDP-L-fucose. GDP-L-fucose + NADP+ <=> GDP-4-dehydro-6-deoxy-D-mannose + NADPH + H+ (R05692, EC 1.1.1.271). Catalysed by GDP-L-fucose synthase: DFE_2298.

UDP-ManNAc3NAcA biosynthesis, UDP-GlcNAc => UDP-ManNAc3NAcA (module M01035, partly present)
1) UDP-N-acetyl-alpha-D-glucosamine => UDP-N-acetyl-2-amino-2-deoxy-D-glucuronate. UDP-N-acetyl-alpha-D-glucosamine + 2 NAD+ + H2O <=> UDP-N-acetyl-2-amino-2-deoxy-D-glucuronate + 2 NADH + 2 H+ (R00421, EC 1.1.1.136). Catalysed by UDP-N-acetyl-D-glucosamine/UDP-N-acetyl-D-galactosamine dehydrogenase: DFE_2960.
2) UDP-N-acetyl-2-amino-2-deoxy-D-glucuronate => UDP-2-acetamido-2-deoxy-alpha-D-ribo-hex-3-uluronate. Reaction R10140. No gene is listed for this step.
3) UDP-2-acetamido-2-deoxy-alpha-D-ribo-hex-3-uluronate => UDP-2-acetamido-3-amino-2,3-dideoxy-alpha-D-glucuronate. UDP-2-acetamido-2-deoxy-alpha-D-ribo-hex-3-uluronate + L-Glutamate <=> UDP-2-acetamido-3-amino-2,3-dideoxy-alpha-D-glucuronate + 2-Oxoglutarate (R10141, EC 2.6.1.98). Catalysed by UDP-2-acetamido-2-deoxy-ribo-hexuluronate aminotransferase: DFE_2301.
4) UDP-2-acetamido-3-amino-2,3-dideoxy-alpha-D-glucuronate => UDP-2,3-diacetamido-2,3-dideoxy-alpha-D-glucuronate. Acetyl-CoA + UDP-2-acetamido-3-amino-2,3-dideoxy-alpha-D-glucuronate <=> CoA + UDP-2,3-diacetamido-2,3-dideoxy-alpha-D-glucuronate (R10100, EC 2.3.1.201). Catalysed by UDP-2-acetamido-3-amino-2,3-dideoxy-glucuronate N-acetyltransferase: DFE_2302.
5) UDP-2,3-diacetamido-2,3-dideoxy-alpha-D-glucuronate => UDP-2,3-diacetamido-2,3-dideoxy-alpha-D-mannuronate. Reaction R09600. No gene is listed for this step.

GDP-DDmanHep biosynthesis, sedoheptulose-7P => GDP-DDmanHep (module M01028, partly present)
1) Sedoheptulose 7-phosphate <=> D-glycero-alpha-D-manno-Heptose 7-phosphate (R09769, EC 5.3.1.28). Catalysed by D-sedoheptulose 7-phosphate isomerase: DFE_2369.
2) D-glycero-alpha-D-manno-Heptose 7-phosphate => D-glycero-alpha-D-manno-Heptose 1,7-bisphosphate. Reaction R09770. No gene is listed for this step.
3) D-glycero-alpha-D-manno-Heptose 1,7-bisphosphate => D-glycero-alpha-D-manno-Heptose 1-phosphate. D-glycero-alpha-D-manno-Heptose 1,7-bisphosphate + H2O <=> D-glycero-alpha-D-manno-Heptose 1-phosphate + Orthophosphate (R09771, EC 3.1.3.83). Catalysed by D-glycero-D-manno-heptose 1,7-bisphosphate phosphatase: DFE_1649.
4) D-glycero-alpha-D-manno-Heptose 1-phosphate => GDP-D-glycero-alpha-D-manno-heptose. Reaction R09772. No gene is listed for this step.

Further reactions
- UDP-glucose => UDP-glucuronate. UDP-glucose + H2O + 2 NAD+ <=> UDP-glucuronate + 2 NADH + 2 H+ (R00286, EC 1.1.1.22). Catalysed by UDPglucose 6-dehydrogenase: rkpK (DFE_0887).
- UDP-N-acetyl-D-galactosamine => UDP-N-acetyl-D-galactosaminuronic acid. UDP-N-acetyl-D-galactosamine + 2 NAD+ + H2O <=> UDP-N-acetyl-D-galactosaminuronic acid + 2 NADH + 2 H+ (R06894, EC 1.1.1.-). Catalysed by UDP-N-acetyl-D-glucosamine/UDP-N-acetyl-D-galactosamine dehydrogenase: DFE_2960.
- D-Mannose 1-phosphate <=> GDP-mannose. GTP + D-Mannose 1-phosphate <=> Diphosphate + GDP-mannose (R00885, EC 2.7.7.13). Catalysed by mannose-1-phosphate guanylyltransferase / mannose-6-phosphate isomerase: DFE_2001.
- D-Glucose 1-phosphate <=> UDP-glucose. UTP + D-Glucose 1-phosphate <=> Diphosphate + UDP-glucose (R00289, EC 2.7.7.9). Catalysed by UTP--glucose-1-phosphate uridylyltransferase: DFE_0277.
- N-Acetyl-alpha-D-glucosamine 1-phosphate => UDP-N-acetyl-alpha-D-glucosamine. UTP + N-Acetyl-alpha-D-glucosamine 1-phosphate <=> Diphosphate + UDP-N-acetyl-alpha-D-glucosamine (R00416, EC 2.7.7.23). Catalysed by bifunctional UDP-N-acetylglucosamine pyrophosphorylase / glucosamine-1-phosphate N-acetyltransferase: glmU (DFE_2930).

Modules complete in this genome
- CMP-KDO biosynthesis, ribulose-5P => CMP-KDO (M00063)
- ADP-LDmanHep biosynthesis, sedoheptulose-7P => ADP-LDmanHep (M00064)
- dTDP-L-Rha biosynthesis, Glc-1P => dTDP-L-Rha (M00793)
- UDP-L-FucNAc biosynthesis, UDP-GlcNAc => UDP-L-FucNAc (M00923)
- GDP-L-Fuc biosynthesis, GDP-Man => GDP-L-Fuc (M01016)
